Organism: Arabidopsis thaliana
Source: MapMan bin assignment (MapMan store resource 532)

Pathway (11):
- AT5G66120 (3-dehydroquinate synthase)
- AT1G48860 (RNA 3'-terminal phosphate cyclase/enolpyruvate transferase, alpha/beta)
- SK1 (shikimate kinase 1)
- MEE32 (dehydroquinate dehydratase, putative / shikimate dehydrogenase)
- SK2 (shikimate kinase 2)
- AT1G22410 (Class-II DAHP synthetase family protein)
- DHS1 (3-deoxy-D-arabino-heptulosonate 7-phosphate synthase 1)
- AT2G45300 (RNA 3'-terminal phosphate cyclase/enolpyruvate transferase, alpha/beta)
- EMB1144 (chorismate synthase, putative / 5-enolpyruvylshikimate-3-phosphate phospholyase)
- SKL1 (shikimate kinase like 1)
- DHS2 (3-deoxy-d-arabino-heptulosonate 7-phosphate synthase)

Phenylalanine and tyrosine (12):
AAT, ADT1, ADT2, ADT4, ADT5, ADT6, AT1G15710, AT5G34930, CM1, CM2, CM3, PD1

Tryptophan (19):
ASA2, PAI2, TSB1, AT2G04400, AT3G55870, ASA1, AT5G57890, AT1G25083, TSA1, PAI1, AT1G24909, AT5G48220, ASB1, TRP1, TSB2, AT1G25155, AT1G24807, PAI3, AT4G02610

MapMan bin: Amino acid metabolism > shikimate group amino acid biosynthesis
Identifier: 4.5
Parent bin: Amino acid metabolism
Child terms with annotated genes: Amino acid metabolism > shikimate group amino acid biosynthesis > shikimate pathway (11); Amino acid metabolism > shikimate group amino acid biosynthesis > phenylalanine and tyrosine (12); Amino acid metabolism > shikimate group amino acid biosynthesis > tryptophan (19)
